# Ascorbate and aldarate metabolism - Camelus bactrianus (Bactrian camel)
KEGG pathway cbai00053
Organism: Camelus bactrianus (Bactrian camel) (Eukaryotes > Animals > Mammals > Artiodactyla)
Genes are placed on KEGG's reference pathway by orthology. The organism may not use every step.
Class: Metabolism > Carbohydrate metabolism

## Ascorbate biosynthesis, animals, glucose-1P => ascorbate (module M00129, complete in this genome)
(1) D-Glucose 1-phosphate => UDP-glucose. UTP + D-Glucose 1-phosphate <=> Diphosphate + UDP-glucose (R00289, EC 2.7.7.9). Catalysed by UTP--glucose-1-phosphate uridylyltransferase: UGP2 (105066548).
(2) UDP-glucose => UDP-glucuronate. UDP-glucose + H2O + 2 NAD+ <=> UDP-glucuronate + 2 NADH + 2 H+ (R00286, EC 1.1.1.22). Catalysed by UDPglucose 6-dehydrogenase: UGDH (105074949).
(3) UDP-glucuronate <=> beta-D-Glucuronoside. UDP-glucuronate + ROH <=> UDP + beta-D-Glucuronoside (R01383, EC 2.4.1.17). Catalysed by glucuronosyltransferase: 105063571, 105063572, 105063909, 105063910, 105078894, UGT2A1 (105080417), 105080418.
(4) beta-D-Glucuronoside => D-Glucuronate. H2O + beta-D-Glucuronoside <=> D-Glucuronate + Alcohol (R01478, EC 3.2.1.31). Catalysed by beta-glucuronidase: GUSB (105082755); klotho: KL (105066220).
(5) D-Glucuronate <=> L-Gulonate. L-Gulonate + NADP+ <=> D-Glucuronate + NADPH + H+ (R01481, EC 1.1.1.2). Catalysed by alcohol dehydrogenase (NADP+): AKR1A1 (105065501).
(6) L-Gulonate <=> L-Gulono-1,4-lactone. L-Gulono-1,4-lactone + H2O <=> L-Gulonate (R02933, EC 3.1.1.17). Catalysed by gluconolactonase: RGN (105079362).
(7) L-Gulono-1,4-lactone => Ascorbate. L-Gulono-1,4-lactone + Oxygen <=> L-xylo-Hexulonolactone + Hydrogen peroxide (R03184, EC 1.1.3.8). Catalysed by L-gulonolactone oxidase: 105063867. Then: Ascorbate <=> L-xylo-Hexulonolactone (R00647). Non-enzymatic. Alternatively: L-Gulono-1,4-lactone + Oxygen <=> Ascorbate + Hydrogen peroxide (R10053, EC 1.1.3.8). Catalysed by L-gulonolactone oxidase: 105063867.

## Further reactions
- myo-Inositol => D-Glucuronate. myo-Inositol + Oxygen <=> D-Glucuronate + H2O (R01184, EC 1.13.99.1). Catalysed by inositol oxygenase: MIOX (105070813).
- L-Galactose => L-Galactono-1,4-lactone. L-Galactose + NAD+ <=> L-Galactono-1,4-lactone + NADH + H+ (R07675, EC 1.1.1.122). Catalysed by D-threo-aldose 1-dehydrogenase: HSD17B14 (105062605).
- UDP-glucuronate => D-Glucuronate. UDP-glucuronate + H2O <=> UDP + D-Glucuronate (R08615, EC 2.4.1.17). Catalysed by glucuronosyltransferase: 105063571, 105063572, 105063909, 105063910, 105078894, UGT2A1, 105080418.
- D-Glucuronolactone <=> D-Glucarate. D-Glucuronolactone + NAD+ + 2 H2O <=> D-Glucarate + NADH + H+ (R02957, EC 1.2.1.3). Catalysed by aldehyde dehydrogenase (NAD+): ALDH2 (105080599), ALDH3A2 (105083956); aldehyde dehydrogenase family 9 member A1: ALDH9A1 (105068048); aldehyde dehydrogenase family 7 member A1: ALDH7A1 (105082073).
- 2,5-Dioxopentanoate <=> 2-Oxoglutarate. 2,5-Dioxopentanoate + NADP+ + H2O <=> 2-Oxoglutarate + NADPH + H+ (R00264, EC 1.2.1.3). Catalysed by aldehyde dehydrogenase (NAD+): ALDH2, ALDH3A2.

## Modules complete in this genome
- Ascorbate biosynthesis, animals, glucose-1P => ascorbate (M00129)
